Phosphotransferase system (PTS) - Alkalibacter rhizosphaerae
KEGG pathway alka02060
Organism: Alkalibacter rhizosphaerae (Prokaryotes > Bacteria > Clostridia > Alkalibacter)
Projected from a reference pathway through KEGG orthologs, so not all of it need apply to this organism.
Class: Environmental Information Processing > Membrane transport

The phosphoenolpyruvate (PEP)-dependent phosphotransferase system (PTS) is a major mechanism used by bacteria for uptake of carbohydrates, particularly hexoses, hexitols, and disaccharides, where the source of energy is from PEP. The PTS consists of two general components, enzyme I (EI) and histidine phosphocarrier protein (HPr), and of membrane-bound sugar specific permeases (enzymes II). Each enzyme II (EII) complex consists of one or two hydrophobic integral membrane domains (domains C and D) and two hydrophilic domains (domains A and B). EII complexes may exist as distinct proteins or as a single multidomain protein. The PTS catalyzes the uptake of carbohydrates and their conversion into their respective phosphoesters during transport. There are four successive phosphoryl transfers in the PTS. Initial autophosphorylation of EI, using PEP as a substrate, is followed by transfer of the phosphoryl group from EI to HPr. EIIA catalyzes the self-phosphoryl transfer from HPr after which the phosphoryl group is transferred to histidine or cysteine residues of EIIB. The sugar is transported through the membrane-bound EIIC and is phosphorylated by the appropriate sugar-specific EIIB.

Interactions and regulation (reference wiring, genes placed by orthology)
- ptsP activates J0B03_08830 [ptsH]/J0B03_09155 [ptsH] by phosphorylation.
- J0B03_08830 [ptsH]/J0B03_09155 [ptsH] activates J0B03_06765 [cmtB]/J0B03_06775 [mtlA], the complex of J0B03_02370 [srlE] + J0B03_02365 [srlB] + J0B03_02375 [srlA] and the complex of J0B03_03950 [gatB] group (J0B03_03950 [gatB], J0B03_04075 [gatB], J0B03_10220 [gatB], J0B03_10260 [gatB]) + J0B03_03945 [gatC]/J0B03_04070 [gatC] + J0B03_03955 [gatA]/J0B03_04085 [gatA]/J0B03_07020 [gatA] by phosphorylation.
- The complex of J0B03_03950 [gatB] group + J0B03_03945 [gatC]/J0B03_04070 [gatC] + J0B03_03955 [gatA]/J0B03_04085 [gatA]/J0B03_07020 [gatA] is linked to Galactitol 1-phosphate (relation type not given).
- The complex of J0B03_02370 [srlE] + J0B03_02365 [srlB] + J0B03_02375 [srlA] is linked to Sorbitol 6-phosphate (relation type not given).
- J0B03_06765 [cmtB]/J0B03_06775 [mtlA] is linked to D-Mannitol 1-phosphate (relation type not given).
- J0B03_08830 [ptsH]/J0B03_09155 [ptsH] activates J0B03_04570 [fruA] by phosphorylation.
- pfkB is linked to beta-D-Fructose 1,6-bisphosphate (relation type not given).
- Nitrogen is linked to J0B03_04575 [ptsN] (relation type not given).
- D-Sorbitol is linked to the complex of J0B03_02370 [srlE] + J0B03_02365 [srlB] + J0B03_02375 [srlA] (relation type not given).
- Galactitol is linked to the complex of J0B03_03950 [gatB] group + J0B03_03945 [gatC]/J0B03_04070 [gatC] + J0B03_03955 [gatA]/J0B03_04085 [gatA]/J0B03_07020 [gatA] (relation type not given).
- Mannitol is linked to J0B03_06765 [cmtB]/J0B03_06775 [mtlA] (relation type not given).

Genes
- ptsP (J0B03_08825): phosphoenolpyruvate--protein phosphotransferase [K08483; EC 2.7.3.9]
- J0B03_08830: HPr family phosphocarrier protein [K02784]
- J0B03_09155: HPr family phosphocarrier protein [K02784]
- J0B03_06765: PTS sugar transporter subunit IIA [K02798; EC 2.7.1.197]
- J0B03_06775: PTS mannitol transporter subunit IICB [K02800; EC 2.7.1.197]
- J0B03_02365: PTS glucitol/sorbitol transporter subunit IIA [K02781; EC 2.7.1.198]
- J0B03_02370: PTS glucitol/sorbitol transporter subunit IIB [K02782; EC 2.7.1.198]
- J0B03_02375: PTS glucitol/sorbitol transporter subunit IIC [K02783]
- J0B03_03955: PTS sugar transporter subunit IIA [K02773; EC 2.7.1.200]
- J0B03_04085: PTS sugar transporter subunit IIA [K02773; EC 2.7.1.200]
- J0B03_07020: PTS sugar transporter subunit IIA [K02773; EC 2.7.1.200]
- J0B03_03950: PTS sorbitol IIB subunit [K02774; EC 2.7.1.200]
- J0B03_04075: PTS sugar transporter subunit IIB [K02774; EC 2.7.1.200]
- J0B03_10220: PTS galactitol transporter subunit IIB [K02774; EC 2.7.1.200]
- J0B03_10260: PTS sugar transporter subunit IIB [K02774; EC 2.7.1.200]
- J0B03_03945: PTS sugar transporter subunit IIC [K02775]
- J0B03_04070: PTS sugar transporter subunit IIC [K02775]
- J0B03_04570: PTS transporter subunit EIIC [K02770; EC 2.7.1.202]
- pfkB (J0B03_04580): 1-phosphofructokinase [K00882; EC 2.7.1.56]
- J0B03_04575: PTS sugar transporter subunit IIA [K02806; EC 2.7.1.-]
